Organism: Pelodictyon luteolum DSM 273, genome GCF_000012485.1 (Chlorobiota); 8 of 10 orthologous groups of one pathway present.

- ThrA, Homoserine dehydrogenase (COG0460; EC 1.1.1.3): PLUT_RS10260 (WP_011358695.1, 819 aa)
- MetC, Cystathionine gamma-synthase (COG0626; EC 2.5.1.48): PLUT_RS08010 (WP_238974574.1, 389 aa), PLUT_RS08090 (WP_011358289.1, 380 aa)
- MET2, Homoserine O-acetyltransferase (COG2021; EC 2.3.1.31): PLUT_RS03090 (WP_041464018.1, 354 aa)
- MET17, O-acetylhomoserine sulfhydrylase (COG2873; EC 2.5.1.49): PLUT_RS03085 (WP_162010074.1, 442 aa), PLUT_RS08015 (WP_011358278.1, 429 aa)
- MetH1, Methionine synthase I (cobalamin-dependent), methyltransferase domain (COG0646; EC 2.1.1.13): PLUT_RS01630 (WP_011357078.1, 1225 aa)
- MetH2, Methionine synthase I, cobalamin-binding domain (COG1410; EC 2.1.1.13): PLUT_RS01630 (WP_011357078.1, 1225 aa)
- MetK, S-adenosylmethionine synthetase (COG0192; EC 2.5.1.6): PLUT_RS03510 (WP_011357425.1, 404 aa)
- MetK2, Archaeal S-adenosylmethionine synthetase (COG1812; EC 2.5.1.6): PLUT_RS02860 (WP_011357310.1, 404 aa)
Not found in this genome: MetA (COG1897), MetE (COG0620)

Pathway or system: Methionine biosynthesis.
